A KEGG organism pathway
Organism: Mycobacterium intracellulare MOTT-02 (Prokaryotes > Bacteria > Actinomycetota > Mycobacterium)
The steps and any description are KEGG's general ones. This genome's genes are matched to them by orthology.

Reactions:
E-Phenylitaconyl-CoA => (2S)-[(R)-Hydroxy(phenyl)methyl]succinyl-CoA. E-Phenylitaconyl-CoA + H2O <=> (2S)-[(R)-Hydroxy(phenyl)methyl]succinyl-CoA (R05599, EC 4.2.1.180). Catalysed by (E)-benzylidenesuccinyl-CoA hydratase: OCO_13910.
3-Chloro-2-methyldienelactone => 3-Chloro-2-methylmaleylacetate. 3-Chloro-2-methyldienelactone + H2O <=> 3-Chloro-2-methylmaleylacetate (R09220, EC 3.1.1.45). Catalysed by carboxymethylenebutenolidase: OCO_24360, OCO_34780.
2-Chloro-5-methyl-cis-dienelactone => 2-Chloro-5-methylmaleylacetate. 2-Chloro-5-methyl-cis-dienelactone + H2O <=> 2-Chloro-5-methylmaleylacetate (R09222, EC 3.1.1.45). Catalysed by carboxymethylenebutenolidase: OCO_24360, OCO_34780.

The pathway described above: Toluene degradation - Mycobacterium intracellulare MOTT-02
KEGG pathway mit00623
Class: Metabolism > Xenobiotics biodegradation and metabolism
